Organism: Vanilla planifolia
Source: MapMan bin assignment (PLAZA 5.0)

Genes assigned to this bin (5):
HPP92_004245, HPP92_004254, HPP92_005062, HPP92_020264, HPP92_021840

MapMan bin: Redox homeostasis > ascorbate-based redox regulation > cyt-b561 electron shuttle hemoprotein (CYBASC)
Identifier: 10.5.5
Parent bin: Redox homeostasis > ascorbate-based redox regulation
